# Aminoacyl-tRNA biosynthesis - Maize bushy stunt phytoplasma
KEGG pathway mbp00970
Organism: Maize bushy stunt phytoplasma (Prokaryotes > Bacteria > Mycoplasmatota > Phytoplasma)
Genes are placed on KEGG's reference pathway by orthology. The organism may not use every step.
Class: Genetic Information Processing > Translation

## Reactions
  L-Tyrosine => L-Tyrosyl-tRNA(Tyr). ATP + L-Tyrosine + tRNA(Tyr) <=> AMP + Diphosphate + L-Tyrosyl-tRNA(Tyr) (R02918, EC 6.1.1.1). Catalysed by tyrosyl-tRNA synthetase: tyrS (MBSPM3_v1c2320).
  L-Alanine => L-Alanyl-tRNA. ATP + L-Alanine + tRNA(Ala) <=> AMP + Diphosphate + L-Alanyl-tRNA (R03038, EC 6.1.1.7). Catalysed by alanyl-tRNA synthetase: alaS (MBSPM3_v1c2710).
  L-Arginine => L-Arginyl-tRNA(Arg). ATP + L-Arginine + tRNA(Arg) <=> AMP + Diphosphate + L-Arginyl-tRNA(Arg) (R03646, EC 6.1.1.19). Catalysed by arginyl-tRNA synthetase: argS (MBSPM3_v1c2390).
  L-Asparagine => L-Asparaginyl-tRNA(Asn). ATP + L-Asparagine + tRNA(Asn) <=> AMP + Diphosphate + L-Asparaginyl-tRNA(Asn) (R03648, EC 6.1.1.22). Catalysed by asparaginyl-tRNA synthetase: asnC (MBSPM3_v1c5310).
  L-Cysteine => L-Cysteinyl-tRNA(Cys). ATP + L-Cysteine + tRNA(Cys) <=> AMP + Diphosphate + L-Cysteinyl-tRNA(Cys) (R03650, EC 6.1.1.16). Catalysed by cysteinyl-tRNA synthetase: cysS (MBSPM3_v1c4440).
  L-Glutamate => L-Glutamyl-tRNA(Gln). ATP + L-Glutamate + tRNA(Gln) <=> AMP + Diphosphate + L-Glutamyl-tRNA(Gln) (R03651, EC 6.1.1.24). Catalysed by nondiscriminating glutamyl-tRNA synthetase: gltX (MBSPM3_v1c4450).
  L-Glutamine => Glutaminyl-tRNA. ATP + L-Glutamine + tRNA(Gln) <=> AMP + Diphosphate + Glutaminyl-tRNA (R03652, EC 6.1.1.18). Catalysed by glutaminyl-tRNA synthetase: glnS (MBSPM3_v1c1290).
  Glycine => Glycyl-tRNA(Gly). ATP + Glycine + tRNA(Gly) <=> AMP + Diphosphate + Glycyl-tRNA(Gly) (R03654, EC 6.1.1.14). Catalysed by glycyl-tRNA synthetase: grs (MBSPM3_v1c1220).
  L-Histidine => L-Histidyl-tRNA(His). ATP + L-Histidine + tRNA(His) <=> AMP + Diphosphate + L-Histidyl-tRNA(His) (R03655, EC 6.1.1.21). Catalysed by histidyl-tRNA synthetase: hisS (MBSPM3_v1c4580).
  L-Isoleucine => L-Isoleucyl-tRNA(Ile). ATP + L-Isoleucine + tRNA(Ile) <=> AMP + Diphosphate + L-Isoleucyl-tRNA(Ile) (R03656, EC 6.1.1.5). Catalysed by isoleucyl-tRNA synthetase: ileS (MBSPM3_v1c4030).
  L-Leucine => L-Leucyl-tRNA. ATP + L-Leucine + tRNA(Leu) <=> AMP + Diphosphate + L-Leucyl-tRNA (R03657, EC 6.1.1.4). Catalysed by leucyl-tRNA synthetase: leuS (MBSPM3_v1c5160).
  L-Lysine => L-Lysyl-tRNA. ATP + L-Lysine + tRNA(Lys) <=> AMP + Diphosphate + L-Lysyl-tRNA (R03658, EC 6.1.1.6). Catalysed by lysyl-tRNA synthetase, class II: lysU (MBSPM3_v1c1650).
  L-Methionine => L-Methionyl-tRNA. ATP + L-Methionine + tRNA(Met) <=> AMP + Diphosphate + L-Methionyl-tRNA (R03659, EC 6.1.1.10). Catalysed by methionyl-tRNA synthetase: metG (MBSPM3_v1c3500).
  L-Phenylalanine => L-Phenylalanyl-tRNA(Phe). ATP + L-Phenylalanine + tRNA(Phe) <=> AMP + Diphosphate + L-Phenylalanyl-tRNA(Phe) (R03660, EC 6.1.1.20). Catalysed by phenylalanyl-tRNA synthetase alpha chain: pheS (MBSPM3_v1c1580); phenylalanyl-tRNA synthetase beta chain: pheT (MBSPM3_v1c1570).
  L-Proline => L-Prolyl-tRNA(Pro). ATP + L-Proline + tRNA(Pro) <=> AMP + Diphosphate + L-Prolyl-tRNA(Pro) (R03661, EC 6.1.1.15). Catalysed by prolyl-tRNA synthetase: proS (MBSPM3_v1c3350).
  L-Serine => L-Seryl-tRNA(Ser). ATP + L-Serine + tRNA(Ser) <=> AMP + Diphosphate + L-Seryl-tRNA(Ser) (R03662, EC 6.1.1.11). Catalysed by seryl-tRNA synthetase: serS (MBSPM3_v1c4970).
  L-Threonine => L-Threonyl-tRNA(Thr). ATP + L-Threonine + tRNA(Thr) <=> AMP + Diphosphate + L-Threonyl-tRNA(Thr) (R03663, EC 6.1.1.3). Catalysed by threonyl-tRNA synthetase: thrS (MBSPM3_v1c5230).
  L-Tryptophan => L-Tryptophanyl-tRNA(Trp). ATP + L-Tryptophan + tRNA(Trp) <=> AMP + Diphosphate + L-Tryptophanyl-tRNA(Trp) (R03664, EC 6.1.1.2). Catalysed by tryptophanyl-tRNA synthetase: trpS (MBSPM3_v1c2350).
  L-Valine => L-Valyl-tRNA(Val). ATP + L-Valine + tRNA(Val) <=> AMP + Diphosphate + L-Valyl-tRNA(Val) (R03665, EC 6.1.1.9). Catalysed by valyl-tRNA synthetase: valS (MBSPM3_v1c0220).
  L-Aspartate => L-Aspartyl-tRNA(Asp). tRNA(Asp) + L-Aspartate + ATP <=> L-Aspartyl-tRNA(Asp) + Diphosphate + AMP (R05577, EC 6.1.1.12). Catalysed by aspartyl-tRNA synthetase: aspS (MBSPM3_v1c4570).
  L-Glutamate => L-Glutamyl-tRNA(Glu). tRNA(Glu) + L-Glutamate + ATP <=> L-Glutamyl-tRNA(Glu) + Diphosphate + AMP (R05578, EC 6.1.1.24). Catalysed by nondiscriminating glutamyl-tRNA synthetase: gltX.
  L-Serine => L-Seryl-tRNA(Sec). ATP + L-Serine + tRNA(Sec) <=> AMP + Diphosphate + L-Seryl-tRNA(Sec) (R08218, EC 6.1.1.11). Catalysed by seryl-tRNA synthetase: serS.

## Other genes on the map
  MBSPM3_v1t130: tRNA-Ala [K14218]
  MBSPM3_v1t050: tRNA-Arg [K14219]
  MBSPM3_v1t210: tRNA-Arg [K14219]
  MBSPM3_v1t220: tRNA-Asn [K14220]
  MBSPM3_v1t180: tRNA-Asp [K14221]
  MBSPM3_v1t270: tRNA-Cys [K14222]
  MBSPM3_v1t300: tRNA-Gln [K14223]
  MBSPM3_v1t040: tRNA-Glu [K14224]
  MBSPM3_v1t020: tRNA-Gly [K14225]
  MBSPM3_v1t070: tRNA-Gly [K14225]
  MBSPM3_v1t310: tRNA-His [K14226]
  MBSPM3_v1t080: tRNA-Ile [K14227]
  MBSPM3_v1t240: tRNA-Ile [K14227]
  MBSPM3_v1t030: tRNA-Leu [K14228]
  MBSPM3_v1t120: tRNA-Leu [K14228]
  MBSPM3_v1t200: tRNA-Leu [K14228]
  MBSPM3_v1t290: tRNA-Leu [K14228]
  MBSPM3_v1t110: tRNA-Lys [K14229]
  MBSPM3_v1t140: tRNA-Met [K14230]
  MBSPM3_v1t150: tRNA-Met [K14230]
  MBSPM3_v1t170: tRNA-Met [K14230]
  MBSPM3_v1t190: tRNA-Phe [K14231]
  MBSPM3_v1t060: tRNA-Pro [K14232]
  MBSPM3_v1t160: tRNA-Ser [K14233]
  MBSPM3_v1t260: tRNA-Ser [K14233]
  MBSPM3_v1t320: tRNA-Ser [K14233]
  MBSPM3_v1t010: tRNA-Thr [K14234]
  MBSPM3_v1t100: tRNA-Thr [K14234]
  MBSPM3_v1t280: tRNA-Trp [K14235]
  MBSPM3_v1t250: tRNA-Tyr [K14236]
  MBSPM3_v1t090: tRNA-Val [K14237]
  MBSPM3_v1t230: tRNA-Val [K14237]
